Organism: Oryza brachyantha
Source: PlantRegMap
Method: promoter motif matches that lie in conserved elements or pass the FunTFBS conservation filter

Targets with a functional binding site (FunTFBS) (279):
OB06G19200, OB08G10450, OB05G16230, OB03G28610, OB03G44830, OB09G25830, OB02G39920, OB05G27840, OB05G33350, OB01G18080, OB12G12320, OB01G30800, OB09G18990, OB05G35060, OB05G23610, OB04G28600, OB12G15420, OB03G17720, OB09G13740, OB07G25220, OB06G16660, OB01G48090, OB06G14430, OB04G14360, OB04G27740,
OB01G22100, OB01G35300, OB02G15290, OB01G43860, OB07G20960, OB01G44650, OB08G14140, OB02G36910, OB11G23050, OB09G22260, OB02G42990, OB01G29720, OB06G26590, OB06G17300, OB06G19210, OB06G26930, OB04G20990, OB08G17010, OB01G12440, OB06G34740, OB04G27730, OB02G21310, OB01G31660, OB03G48430, OB08G11440,
OB07G29290, OB01G14360, OB02G17770, OB03G22220, OB11G16690, OB01G45610, OB06G16080, OB07G15900, OB03G10850, OB03G47550, OB09G15290, OB09G18530, OB08G12180, OB04G27610, OB07G10990, OB01G50240, OB12G20580, OB01G29290, OB01G26440, OB08G21290, OB08G24450, OB09G10490, OB04G25660, OB01G52030, OB02G31210,
OB09G18420, OB11G10550, OB03G45460, OB12G15150, OB03G45290, OB03G11470, OB05G24680, OB09G23610, OB04G18990, OB12G23060, OB08G25980, OB01G53640, OB11G14510, OB0084G10010, OB01G47180, OB03G45050, OB05G16760, OB06G24090, OB06G31120, OB01G19820, OB03G44920, OB01G46200, OB11G27520, OB10G16680, OB07G20710,
OB02G39930, OB02G16000, OB01G24750, OB04G23350, OB01G21280, OB06G25640, OB01G53850, OB01G30420, OB06G10470, OB03G45490, OB04G13110, OB02G21550, OB10G26040, OB10G11450, OB06G27970, OB12G25980, OB03G26620, OB02G38280, OB01G18360, OB09G22350, OB05G33790, OB11G14820, OB09G12590, OB03G18350, OB03G45480,
OB01G40830, OB02G20450, OB03G42560, OB05G11060, OB07G15340, OB12G14470, OB06G23670, OB03G30260, OB06G14870, OB05G10310, OB12G17650, OB02G41260, OB03G26350, OB07G32180, OB01G53820, OB01G18350, OB09G15340, OB04G22750, OB04G36970, OB03G47070, OB09G19810, OB04G20260, OB04G33940, OB09G21530, OB07G13830,
OB03G27050, OB08G29520, OB01G35840, OB04G29050, OB03G20580, OB01G30290, OB03G46020, OB01G19830, OB10G22960, OB09G27030, OB02G15650, OB02G16410, OB03G30210, OB11G10930, OB07G17930, OB03G39510, OB0055G10010, OB10G21920, OB03G26360, OB0039G10080, OB09G23770, OB12G14340, OB05G20370, OB10G22640, OB02G37750,
OB09G14930, OB01G21770, OB01G43260, OB03G35590, OB04G10320, OB10G12860, OB03G10240, OB03G21260, OB09G17910, OB01G51540, OB01G52570, OB04G21610, OB03G30180, OB04G37390, OB01G38820, OB04G27090, OB04G22720, OB08G24070, OB01G15140, OB03G32440, OB02G20160, OB05G25050, OB05G10400, OB03G44840, OB03G24120,
OB06G32260, OB05G10090, OB07G31140, OB08G29400, OB01G14070, OB09G24060, OB08G12250, OB06G15070, OB02G36560, OB03G45040, OB07G24970, OB11G13910, OB09G17780, OB09G14000, OB02G42170, OB04G10310, OB08G21590, OB03G40960, OB09G18830, OB02G13930, OB01G11650, OB09G16760, OB03G46400, OB02G29010, OB10G11600,
OB05G14280, OB08G22850, OB05G27460, OB07G32340, OB01G16320, OB04G24060, OB01G50050, OB03G48440, OB04G34600, OB02G27700, OB03G45240, OB06G17030, OB01G14230, OB12G23320, OB08G28950, OB03G40750, OB01G32300, OB08G25290, OB07G20760, OB03G42610, OB05G30930, OB01G29530, OB02G10520, OB11G22360, OB07G20750,
OB0121G10030, OB07G31550, OB11G14610, OB07G19010, OB02G38290, OB03G46540, OB12G15170, OB10G24870, OB03G23280, OB01G17240, OB02G28450, OB01G35820, OB09G27060, OB03G18700, OB04G26670, OB04G27710, OB10G18330, OB12G22560, OB12G24970, OB03G10260, OB08G11940, OB06G20550, OB03G11700, OB07G20640, OB03G32700,
OB01G52360, OB03G31010, OB08G16100, OB04G24780

Targets with a motif in a conserved element (2147):
OB03G10120 OB03G43490 OB04G25390 OB07G14810 OB12G18060 OB11G21250 OB08G25590 OB12G16230 OB05G15390 OB10G23150 OB02G39740 OB03G30950 OB11G13920 OB10G23450 OB01G29260 OB04G30580 OB01G43160 OB02G27940 OB03G11280 OB02G34760 OB04G19700 OB11G22120 OB03G42700 OB01G44780 OB02G22900
OB09G17430 EPlOBRG00000001084 OB03G41550 OB02G45300 OB02G17880 OB10G24770 OB09G15740 OB01G49350 OB09G15220 OB02G41360 OB06G33720 OB04G12180 OB03G48240 OB02G12680 OB02G34900 OB02G44700 OB10G12530 OB08G29340 OB02G41100 OB05G32000 OB12G21310 OB06G14290 OB08G20250 OB01G40730 OB02G28320
OB12G21020 OB02G44210 OB08G18740 OB09G23100 OB03G37100 OB11G14370 OB01G36060 OB09G12580 OB05G23120 OB01G18130 OB06G16840 OB0042G10020 OB09G26920 OB03G19200 OB03G32470 OB03G11140 OB07G28680 OB01G23570 OB08G13220 OB07G14300 OB10G24310 OB03G25430 OB06G12250 OB08G28210 OB04G31020
OB05G24450 OB06G34950 OB02G11300 OB02G35620 OB04G25280 OB06G25950 OB11G20550 OB02G43490 OB01G34250 OB09G23850 OB05G20910 OB09G23890 OB02G36200 OB08G24420 OB05G23970 OB03G45280 OB0180G10020 OB03G47350 OB02G34630 OB12G20220 OB08G22080 OB06G33020 OB01G16940 OB03G35210 OB07G15660
OB03G39710 OB01G47870 OB06G27690 OB02G14500 OB06G34380 OB02G15950 OB05G33280 OB01G19610 OB05G21590 OB10G12180 OB02G15150 OB07G30420 OB01G44820 OB03G46190 OB01G47680 OB01G18570 OB01G31230 OB01G32550 OB08G30890 OB01G45770 OB02G41150 OB08G19400 OB01G32170 OB03G39140 OB01G27720
OB02G10560 OB07G14410 OB06G14720 OB03G24010 OB03G37820 OB05G19960 OB04G21110 OB08G21380 OB04G36660 OB08G30530 OB05G23870 OB01G16500 OB06G27770 OB02G36100 OB01G41970 OB03G37800 OB09G25650 OB01G12920 OB01G55100 OB02G44570 OB06G26460 OB10G13580 OB02G44420 OB09G25700 OB02G44150
OB01G48700 OB03G45210 OB03G24570 OB04G35400 OB01G19130 OB06G33560 OB03G39290 OB10G19510 OB07G16520 OB06G14180 OB06G11730 OB07G27090 OB04G14790 OB07G30130 OB03G24990 OB07G28250 OB02G41780 OB01G43070 OB05G11970 OB04G28540 OB01G37270 OB02G38970 OB04G16010 OB02G14210 OB03G39340
OB03G42810 OB01G47930 OB03G34910 OB03G40220 OB04G18260 OB04G27200 OB04G29930 OB04G34500 OB04G27360 OB05G21190 OB01G14040 OB01G30840 OB08G13730 OB05G26650 OB07G26070 OB07G18850 OB08G12190 OB11G23060 OB0040G10040 OB04G33550 OB02G37040 OB05G19650 OB04G31070 OB02G33750 OB12G24580
OB04G20970 OB03G32660 OB03G47920 OB02G43430 OB04G25300 OB04G23670 OB0047G10150 OB01G43690 OB03G47970 OB11G11960 OB02G11600 OB03G37990 OB02G43740 OB03G25090 OB01G50910 OB02G18210 OB02G11090 OB02G31940 OB01G47410 OB06G22430 OB06G19960 OB02G13750 OB02G40680 OB09G16730 OB01G25780
OB04G22640 OB01G12900 OB05G32620 OB09G16400 OB08G28310 OB03G35240 OB07G31700 OB05G34070 OB01G13760 OB10G22120 OB12G23490 OB03G22930 OB01G31440 OB03G13620 OB01G29620 OB01G18000 OB01G44840 OB05G27570 OB03G24230 OB07G21080 OB04G25560 OB05G10500 OB10G12050 OB04G21420 EPlOBRG00000001479
OB03G21810 OB01G39720 OB06G28530 OB10G14540 OB03G46700 OB03G24460 OB03G39780 OB0066G10070 OB09G16100 OB10G21990 OB04G27880 OB01G11670 OB02G26440 OB12G16790 OB05G33610 OB07G12130 OB01G53360 OB09G21470 OB11G14530 OB02G29500 OB03G34930 OB11G10800 OB05G31560 OB06G13200 OB08G17980
OB0073G10030 OB10G23990 OB09G19660 OB05G26900 OB07G27450 OB08G18410 OB03G45730 OB10G20340 OB06G18020 OB02G42640 OB08G15460 OB09G23660 OB07G18780 OB03G28640 OB04G22710 OB01G12930 OB03G47420 OB08G27640 OB11G17980 OB05G33090 OB03G48530 OB04G14830 OB03G26220 OB05G12670 OB07G11410
OB06G30170 OB05G35490 OB03G40290 OB06G24160 OB07G24270 OB03G43900 OB11G13850 OB07G24920 OB03G12330 OB04G33270 OB03G20110 OB07G29350 OB08G27120 OB02G45050 OB03G16440 OB12G26930 OB08G26940 OB03G26580 OB05G33290 OB04G22090 OB12G25740 OB01G18430 OB03G19480 OB02G33740 OB09G25860
OB07G11330 OB02G31620 OB01G22880 OB02G17760 OB02G12890 OB02G43690 OB06G30220 OB03G43680 OB05G32550 OB03G14300 OB02G18070 OB11G10370 OB11G24240 OB04G33170 OB12G20380 OB05G33520 OB08G11380 OB01G22590 OB08G25230 OB09G20710 OB05G28500 OB05G13600 OB04G22190 OB0149G10010 OB07G26050
OB02G12590 OB03G39120 OB03G41010 OB09G20050 OB05G14410 OB02G29820 OB03G32650 OB12G13360 OB12G26740 OB02G24030 OB03G27710 OB01G18870 OB10G22320 OB06G29350 OB05G23280 OB03G15850 OB04G28550 OB09G15640 OB07G14580 OB07G22630 OB05G13680 OB01G33760 OB06G21870 OB03G26390 OB04G18840
OB12G17060 OB01G38140 OB01G53760 OB01G49280 OB09G15380 OB06G17010 OB12G22510 OB01G38480 OB10G23120 OB04G34100 OB09G22720 OB10G26520 OB05G24640 OB01G41880 OB12G26360 OB09G20200 OB03G16800 OB06G19240 OB07G15530 OB03G47660 OB04G19450 OB08G26430 OB03G38380 OB03G28650 OB07G17870
OB02G13760 OB12G15560 OB11G22040 OB03G14570 OB05G22110 OB04G34770 OB07G26920 OB09G16720 OB01G45950 OB06G14830 OB03G15270 OB01G26650 OB03G46360 OB03G22390 OB04G36050 OB03G39790 OB12G12960 OB10G25010 OB12G19510 OB03G15630 OB01G31470 OB03G42120 OB03G11780 OB09G24040 OB01G48740
OB02G11870 OB05G31170 OB01G45870 OB01G49640 OB09G24590 OB05G10800 OB11G20010 OB01G47650 OB06G13070 OB01G14660 OB05G32120 OB02G39730 OB01G47380 OB08G27830 OB09G17180 OB06G14710 OB08G27160 OB01G45660 OB04G36630 OB01G42010 OB01G52210 OB10G17000 OB11G13660 OB08G16110 OB08G11100
OB01G12580 OB05G14770 OB06G25280 OB07G26290 OB11G24010 OB04G19850 OB02G44510 OB06G12330 OB02G12900 OB10G15390 OB10G25380 OB05G11320 OB02G19480 OB02G16890 OB03G10700 OB01G49650 OB02G34610 OB07G24660 OB01G55000 OB08G16000 OB01G50130 OB04G27320 OB03G43160 OB01G47970 OB02G30800
OB02G10860 OB07G21570 OB01G49060 OB05G28490 OB06G22010 OB03G32520 OB04G26920 OB04G17260 OB10G25580 OB05G23900 OB09G18920 OB01G14600 OB05G32540 OB05G22320 OB05G32860 OB01G32850 OB08G17920 OB12G23280 OB11G21400 OB07G24540 OB12G20940 OB05G31910 OB06G16130 OB03G27130 OB03G47820
OB06G29690 OB08G24130 OB06G27390 OB03G29660 OB01G17570 OB01G19570 OB09G15840 OB01G14370 OB11G13810 OB02G15180 OB05G23690 OB01G31940 OB06G10860 OB11G14120 OB02G27860 OB05G27660 OB01G16430 OB03G15820 OB01G42390 OB02G30590 OB02G13040 OB03G47630 OB01G35180 OB07G11320 OB02G17470
OB01G38270 OB10G27020 OB05G32480 OB08G23090 OB02G29880 OB03G16680 OB05G19180 OB02G30070 OB04G30760 OB04G17570 OB04G31590 OB0186G10020 OB01G40130 OB05G11140 OB02G38610 OB06G30110 OB02G11260 OB03G18850 OB0216G10030 OB06G35110 OB12G22900 OB05G13140 OB03G43410 OB01G19140 OB02G24470
OB08G25180 OB02G17170 OB06G21620 OB11G23820 OB08G27910 OB04G27100 OB11G25090 OB01G42130 OB03G10170 OB06G15660 OB01G30940 OB07G13780 OB_Ba0011H08.22 OB_Ba0011H08.30 OB03G22640 OB08G14960 OB03G38740 OB10G19870 OB12G13020 OB08G27610 OB02G35970 OB03G15960 OB03G44330 OB03G24300 OB02G38680
OB09G22550 OB01G25890 OB01G49850 OB02G43520 OB01G46790 OB07G21170 OB03G17400 OB06G32180 OB09G16950 OB08G22790 OB03G48540 OB04G21820 OB02G36780 OB10G24690 OB02G30320 OB10G18380 OB02G10280 OB01G46030 OB03G43760 OB03G22230 OB10G22200 EPlOBRG00000000482 OB01G15710 OB12G13340 OB01G41910
OB01G13230 OB07G13020 OB04G23960 OB08G26660 OB02G31570 OB03G23010 OB01G44830 OB02G28300 OB01G11270 OB04G36320 OB01G17430 OB04G20060 OB05G29380 OB08G19800 OB06G18600 OB02G10870 OB01G10700 OB02G14870 OB01G19000 OB08G24220 OB02G33480 OB04G23530 OB04G27380 OB03G30040 OB03G11790
OB08G26000 OB03G46420 OB10G24540 OB12G20420 OB03G21110 OB03G45160 OB06G23750 OB01G19600 OB08G23990 OB01G48270 OB01G47420 OB03G16610 OB02G11470 OB04G23190 OB05G25730 OB02G42420 OB03G22350 OB02G30900 OB09G24740 OB05G31150 OB01G25090 OB01G24770 OB05G20690 OB01G54990 OB05G15010
OB10G17570 OB03G15770 OB12G16400 OB02G45010 OB03G36480 OB01G44970 OB03G47860 OB10G18110 OB05G23310 OB09G22950 OB04G19220 OB0053G10030 OB01G32420 OB02G38600 OB05G30530 OB12G11830 OB01G32490 OB03G10630 OB05G27370 OB07G29800 OB03G32250 OB09G24770 OB10G19540 OB09G14980 OB08G26520
OB0107G10010 OB12G22770 OB04G25500 OB02G38170 OB05G31710 OB01G42480 OB01G17600 OB08G30730 OB01G13360 OB03G41170 OB02G45340 OB09G21160 OB06G31270 OB04G30770 OB04G30590 OB04G27050 OB04G27620 OB04G26560 OB02G45450 OB12G22300 OB11G25210 OB02G43890 OB05G16520 OB11G10680 OB08G28230
OB10G20170 OB12G22380 OB05G34150 OB02G44480 OB01G20030 OB04G31360 OB03G25810 OB06G15030 OB07G16850 OB05G26840 OB02G12330 OB03G28230 OB09G18340 OB09G24350 OB03G36410 OB09G19220 OB03G43540 OB10G26010 OB04G21380 OB08G30340 OB07G19260 OB05G29130 EPlOBRG00000001092 OB10G13430 OB08G30150
OB03G16470 OB04G13930 OB05G11310 OB02G13480 OB09G19780 OB04G12360 OB04G23770 OB10G17900 OB03G45870 OB11G10640 OB06G17930 OB04G32070 OB02G33020 OB05G10990 OB03G22630 OB06G22130 OB01G50190 OB06G27730 OB03G28750 OB06G35040 OB08G24150 OB03G42320 OB02G27810 OB03G11920 OB01G44930
OB04G20270 OB11G13680 OB06G26290 OB09G10150 OB11G13940 OB09G23910 OB10G22100 OB04G16450 OB03G29150 OB07G14180 OB01G21130 OB12G16580 OB07G12340 OB03G42600 OB07G32190 OB02G22350 OB11G10520 OB08G25880 OB01G46920 OB05G22140 OB04G13960 OB01G35540 OB04G37580 OB02G13450 OB06G21390
OB03G41100 OB01G46880 OB04G21570 OB11G19910 OB03G17350 OB01G47320 OB01G33450 OB02G43000 OB06G25960 OB03G18000 OB06G18990 OB10G24520 OB01G40220 OB01G39550 OB02G29580 OB12G23520 OB09G16810 OB07G15390 OB01G14050 OB05G18820 OB11G15070 OB05G19630 OB08G15990 OB11G20820 OB02G16810
OB10G11710 OB06G25870 OB03G32350 OB12G25330 OB01G12630 OB03G12650 OB03G28550 OB03G45690 OB11G13220 OB09G21820 OB02G20080 OB06G25680 OB02G42750 OB03G47830 OB02G30170 OB08G26400 OB03G29250 OB04G20410 OB06G14630 OB02G33190 OB08G12700 OB03G37930 OB04G31690 OB08G26980 OB06G33920
OB10G25090 OB05G33240 OB06G25620 OB04G34270 OB08G13440 EPlOBRG00000001858 OB12G16250 OB04G33460 OB11G10630 OB08G21990 OB03G35000 OB11G12080 OB02G35860 OB09G23170 OB06G35030 OB07G24410 OB08G22980 OB06G28340 OB08G18870 OB12G16270 OB12G22610 OB02G43750 OB02G43970 OB07G30510 OB02G22590
OB05G28750 OB04G13910 OB02G44940 OB02G39790 OB03G41020 OB01G32290 OB06G19230 OB03G28500 MED4 OB09G23960 OB06G17510 OB02G29030 OB01G42430 OB02G44830 OB02G16330 OB01G37110 OB10G18930 OB03G44880 OB01G15480 OB06G12420 OB07G11270 OB03G20880 OB06G30270 OB02G16370 OB03G46850
OB06G25980 OB02G40970 OB01G49960 OB07G20670 OB05G13560 OB06G27920 OB03G35270 OB03G16750 OB04G27810 OB10G23390 OB09G26140 OB12G14050 OB03G14430 OB06G30280 OB09G19610 OB05G28020 OB08G21870 OB07G29510 OB03G44990 OB07G10660 OB01G29960 OB11G13640 OB12G24900 OB01G39870 OB03G45700
OB02G19280 OB10G19430 OB04G23170 OB04G28940 OB08G22530 OB04G36310 OB01G25190 OB04G27800 OB03G23390 OB01G16900 OB03G26720 OB03G45150 OB04G25370 OB04G35420 OB02G23420 OB03G41280 OB04G29530 OB03G28800 OB02G29860 OB10G24700 OB02G23100 OB03G12680 OB01G33610 OB05G34160 OB04G14320
OB04G28230 OB10G13150 OB03G41130 OB12G21690 OB03G17230 OB06G33620 OB12G12310 OB02G39060 OB01G19660 OB09G11600 OB06G27620 OB05G28700 OB08G13500 OB06G24110 OB03G15170 OB12G13370 OB03G37300 OB12G13510 OB05G13860 OB10G25750 OB04G29510 OB05G32010 OB02G11570 OB02G35410 OB10G24330
OB07G26210 OB04G15190 EPlOBRG00000000899 OB04G30690 OB01G19950 OB03G29720 OB04G23130 OB12G12610 OB10G18820 OB02G32180 OB02G33390 OB03G27900 OB07G31710 OB01G18020 OB05G31750 OB02G26190 OB05G18300 OB02G30490 OB09G20000 OB06G14790 OB07G25350 OB02G37390 OB07G27320 OB04G34160 OB06G19130
OB01G30370 OB03G14870 OB02G34210 OB05G12900 OB03G33660 OB06G19510 OB03G34230 OB05G32260 OB01G43570 OB04G28530 OB01G40060 OB06G18560 OB11G16600 OB09G21830 OB03G24850 OB08G18250 OB10G21030 OB01G13880 OB10G16000 OB01G32520 OB02G15200 OB01G29850 OB07G21040 OB06G24720 OB06G30770
OB08G14670 OB02G33470 OB02G11310 OB06G30970 OB04G24210 OB06G15750 OB08G14970 OB04G29080 OB01G47230 EPlOBRG00000001438 OB12G24250 OB01G14850 OB11G25920 OB06G29760 OB01G42350 OB02G28280 OB01G42710 OB08G15510 OB06G21320 OB01G49480 OB01G38870 OB10G25560 OB03G33160 OB02G29480 OB08G13170
OB03G22130 OB02G14880 OB09G24620 OB01G47940 OB03G20190 OB02G43770 OB10G23790 OB12G25190 OB02G36500 OB05G32110 OB02G34510 OB02G31540 OB01G41920 OB08G16150 OB02G36210 OB08G21570 OB09G23010 OB12G13530 OB12G25320 OB04G32540 OB04G33710 OB05G22160 OB10G16640 OB03G42000 OB02G12050
OB01G32240 OB05G12230 OB12G20530 OB02G16290 OB03G42240 OB08G23430 OB09G12690 OB07G13330 OB04G20680 OB10G24380 OB05G11770 OB02G40210 OB01G53200 OB06G25970 OB09G17600 OB03G18780 OB02G29910 OB01G13400 OB01G47480 OB09G27000 OB05G23220 OB01G34310 OB05G24460 OB09G19050 OB04G24720
OB07G18710 OB03G13570 OB03G17700 OB03G24950 OB07G25900 OB01G49040 OB10G26220 OB01G22260 OB03G42180 OB12G23670 OB03G18320 OB09G22640 OB04G32010 OB03G23990 OB01G11970 OB08G19340 OB06G27800 OB06G33680 OB01G49740 OB03G22510 OB07G17440 OB04G20820 OB09G21780 OB03G21370 OB06G31680
OB07G31670 OB01G18530 OB04G36520 OB05G22080 OB02G13880 OB12G22690 OB04G26460 OB12G22940 OB01G44180 OB03G14060 OB11G12620 OB06G33970 OB02G24530 OB02G39090 OB08G17760 OB07G14340 OB12G22850 OB01G39560 OB10G24610 OB12G12720 OB06G12760 OB02G22890 OB12G21940 OB03G13790 OB01G47310
OB02G18350 OB07G21790 OB03G28740 OB01G14890 OB05G13300 OB09G14340 OB10G12950 OB02G37450 OB01G40990 OB09G19270 OB08G27620 OB03G18760 OB05G30340 OB02G31080 OB01G35220 EPlOBRG00000001296 OB08G23200 OB01G39630 OB06G12080 OB03G41590 OB05G13590 OB04G31060 OB04G25880 OB03G24420 OB09G15270
OB03G25330 OB01G12910 OB05G14020 OB02G42040 OB01G48660 OB04G17370 OB09G25850 OB10G14570 OB02G35310 OB12G24120 OB08G11580 OB10G25140 OB02G36510 OB06G21700 OB01G26710 OB08G14690 OB04G28790 OB01G47600 OB06G21400 OB04G10650 OB03G17450 OB08G30200 OB05G31140 OB04G26040 OB12G21510
OB03G17050 OB05G24390 OB05G31720 OB05G15310 OB10G26660 OB05G12890 OB02G11150 OB07G14390 OB03G15790 OB02G11200 OB12G21300 OB01G54500 OB02G45460 OB10G19910 OB09G12250 OB05G31860 OB05G19520 OB02G20020 OB12G27060 OB02G33370 OB01G21040 OB03G48050 OB07G19440 OB05G29260 OB02G12110
OB11G10980 OB09G15850 OB06G28060 OB11G18670 OB08G25270 OB12G11820 OB01G49540 OB03G48470 OB12G10730 OB10G25970 OB02G29390 OB09G14090 OB08G28480 OB03G16700 OB07G30610 OB03G46010 OB08G27570 OB01G34640 OB04G18170 OB06G11580 OB04G27190 OB03G12160 OB09G14350 OB10G26670 OB02G34800
OB10G20420 OB01G34930 OB07G32560 OB11G11420 OB06G33410 OB03G40180 OB09G16420 OB02G27730 OB02G39840 OB01G28680 OB10G20620 OB04G29000 OB02G34390 OB01G42690 OB10G15750 OB07G29680 OB06G27990 OB12G19960 OB03G25660 OB03G21820 OB01G21930 OB01G15310 OB06G17790 OB06G33040 OB02G14860
OB12G12250 OB02G15140 OB05G15650 OB03G27580 OB12G23200 OB02G39410 OB03G43860 OB03G24110 OB11G19270 OB03G33170 OB07G22130 OB03G42330 OB08G11200 OB01G41060 OB03G11270 OB01G30900 OB08G25640 OB08G23250 OB01G42870 OB11G13120 OB01G18090 OB06G22090 OB01G47820 OB04G36140 OB07G30250
OB10G14580 OB09G22320 OB07G22570 OB03G19670 OB03G24100 OB12G21710 OB12G17680 OB01G38660 OB01G51910 OB01G32510 OB02G38520 OB05G35020 OB04G21680 OB03G42010 OB01G34240 OB01G10180 OB10G19960 OB12G23170 OB02G37430 OB03G37520 OB04G22050 OB08G16690 OB10G11700 OB02G19650 OB03G29180
OB01G18790 OB04G28840 OB03G19910 OB07G15250 OB02G25530 OB02G13390 OB04G20760 OB12G14180 OB01G40090 OB05G27650 OB08G22320 OB04G20860 OB02G24440 OB07G25240 OB01G24370 OB05G11330 OB04G21500 OB04G28680 OB06G14120 OB01G47560 OB01G48420 OB01G46120 OB04G32550 OB09G17560 OB08G10370
OB10G20010 OB12G13810 OB09G22150 OB10G26700 OB04G36840 OB03G10820 OB02G17980 OB12G23870 OB04G16080 OB04G21730 OB06G26920 OB08G10680 OB02G37320 OB04G33060 OB01G15080 OB01G55140 OB02G34420 OB09G21400 OB07G31370 OB04G27180 OB02G22370 OB02G15350 OB02G42430 OB06G25200 OB05G10840
EPlOBRG00000001465 OB05G33600 OB01G22040 OB01G11570 OB03G35500 OB01G46990 OB03G41190 OB02G28420 OB01G42970 OB01G17470 OB05G14450 OB11G13060 OB11G17190 OB02G45090 OB01G35280 OB06G17350 OB03G33050 OB04G20540 OB08G27410 OB07G31990 OB03G37020 OB03G40520 OB02G43590 OB08G16650 OB05G10960
OB08G13370 OB02G14710 OB02G18910 OB06G14840 OB08G29300 OB05G12180 EPlOBRG00000001721 OB01G31530 OB02G31850 OB08G12620 OB05G29520 OB10G23760 OB01G14100 OB04G32490 OB03G43060 OB02G13330 OB01G23020 OB02G27930 OB01G36540 OB04G23280 OB09G15970 OB03G44280 OB06G17890 OB12G21570 OB02G29780
OB06G12310 OB03G36590 OB05G15820 OB07G13470 OB05G11050 OB02G33060 OB03G17460 OB05G31500 OB08G11110 OB02G44900 OB03G47600 OB10G23820 OB01G42720 OB01G34940 OB07G13430 OB03G42500 OB02G12420 OB01G36130 OB07G24480 OB09G17120 OB08G26610 OB03G22250 OB07G24080 OB09G18050 OB11G12090
OB05G23450 OB12G25690 OB12G16680 OB03G19050 OB03G13560 OB08G16470 OB10G26150 OB01G54000 OB10G17780 OB12G13720 OB08G27060 OB01G16890 OB01G17660 OB11G23480 OB07G18040 OB01G12040 OB01G38230 OB08G27960 OB01G13350 OB09G26010 OB11G22410 OB07G18770 OB06G30290 OB09G23040 OB03G14360
OB09G18030 OB03G47500 OB02G25520 OB01G36220 OB01G15750 OB03G45600 OB01G54770 OB12G24930 OB03G17370 OB03G10690 OB03G15420 OB04G21740 OB12G25310 OB05G29270 OB03G38440 OB03G15760 OB09G18300 OB11G17490 OB05G31760 OB02G45100 OB02G11430 OB05G32600 OB02G43840 OB01G33250 OB03G17830
OB03G46750 OB06G33390 OB02G38510 OB03G24790 OB12G23380 OB03G22120 OB04G24530 OB04G12470 OB12G21360 OB06G35120 OB10G13510 OB03G12090 OB03G37630 OB07G12680 OB02G11980 OB0037G10200 OB02G26550 OB10G26580 OB04G22070 OB02G33080 OB07G24610 OB01G45960 OB02G17090 OB09G24430 OB04G19460
OB07G11870 OB09G24560 OB08G12040 OB03G29970 OB03G23120 OB09G14830 OB01G21230 OB09G18460 OB05G21580 OB08G25390 OB07G24340 OB11G12300 OB01G10230 OB07G22110 OB09G18730 OB12G23620 OB04G15710 OB07G15960 OB01G34160 OB01G44950 OB04G27820 OB11G25610 OB09G17750 OB05G30500 OB10G10630
OB06G24670 OB03G39040 OB04G30740 OB04G25810 OB07G25100 OB09G21220 OB04G19070 OB04G19540 OB02G37350 OB07G10830 OB03G25100 OB02G24730 OB01G46870 OB10G26650 OB07G23600 OB06G30410 OB03G19110 OB05G14060 OB12G24330 OB04G28050 OB02G36450 OB05G32930 OB09G12260 OB10G19640 OB05G23730
OB03G41960 OB05G21270 OB02G34230 OB02G19350 OB08G12890 OB09G24510 OB01G29090 OB03G12950 OB09G17580 OB01G36490 OB08G11350 OB01G39130 OB04G22680 OB06G31030 OB12G19950 OB05G33020 OB12G15080 OB02G35850 OB07G30540 OB07G30680 OB12G24680 OB11G12220 OB04G27790 OB04G30130 OB01G15170
MENG OB01G32670 OB09G26930 OB0058G10010 OB01G34560 OB09G18840 OB02G15600 OB07G13710 OB08G22940 OB05G32690 OB08G13570 OB08G18070 OB05G28640 OB03G23290 OB08G27030 OB09G16470 OB03G43090 OB03G45120 OB10G17010 OB03G32500 OB03G11820 OB01G28550 OB01G45860 OB03G43790 OB07G28130
OB03G19450 OB03G39420 OB03G14620 OB02G14620 EPlOBRG00000001644 OB02G16950 OB12G11070 OB04G21320 OB01G18030 OB03G14940 OB03G23110 EPlOBRG00000000815 OB08G13860 OB03G41930 OB02G32410 OB05G30690 OB02G38260 OB06G19080 OB06G14770 OB04G36360 OB01G11660 OB06G26650 OB03G26200 OB02G11210 OB04G26240
OB04G21390 OB02G10260 OB03G35130 OB07G16050 OB09G18880 OB12G23680 OB01G41330 OB03G24590 OB08G16290 OB06G34760 OB06G20470 OB05G27330 OB0041G10020 OB05G22980 OB06G18190 OB01G40170 OB09G18500 OB07G24430 OB12G20910 OB01G26660 OB09G20010 OB05G18690 OB08G13340 OB09G23810 OB02G42790
OB01G18940 OB07G27230 OB01G15900 OB04G21850 OB01G40420 OB01G19510 EPlOBRG00000001279 EPlOBRG00000001530 OB06G32810 OB01G15850 OB10G25320 OB09G20720 OB01G44960 OB05G12710 OB06G34590 OB09G14800 OB01G33390 OB05G13310 OB01G33530 OB02G26260 OB02G31690 OB02G32320 OB05G31850 OB02G43620 OB03G46820
OB01G40480 OB01G16360 OB03G11230 OB03G17470 OB05G32450 OB02G11070 OB05G11790 OB01G46500 OB01G41900 OB05G24660 OB03G32910 OB02G14170 OB04G26600 OB04G29590 OB09G19800 OB05G19810 OB07G13960 OB05G17150 OB07G27360 OB07G27100 OB07G27050 OB08G26140 OB04G31650 OB01G50730 OB04G22060
OB01G31460 OB06G25740 OB09G13660 OB10G22740 OB07G14050 OB08G21880 OB07G30770 OB07G19750 OB07G24860 OB08G27560 OB03G48680 OB01G21210 OB02G20310 OB01G45680 OB06G14920 OB03G24530 OB01G16410 OB06G26710 OB01G54950 OB06G24370 OB03G46270 OB07G27530 OB03G12710 OB03G45720 OB09G19830
OB03G42060 OB05G11410 OB07G23590 OB03G28790 OB11G23140 OB02G44610 OB10G26500 OB08G23450 EPlOBRG00000000476 OB09G12820 TOP6A OB03G14120 OB07G18470 OB02G38350 OB0055G10030 OB02G34100 OB05G30810 OB04G34230 OB07G27490 OB01G40260 OB05G17000 OB01G38840 OB03G28570 OB03G14890 OB12G20750
OB01G35750 OB02G36410 OB06G17370 OB02G27800 OB09G16440 OB05G29990 OB04G24660 OB03G40320 OB01G39500 OB06G31000 OB01G39580 OB02G45120 OB02G33660 OB02G30890 OB06G19040 OB06G27820 OB11G25490 OB08G28120 OB03G13060 OB10G22990 OB11G12240 OB11G12360 OB07G26670 OB02G32400 OB03G46970
OB02G11450 OB01G53740 OB12G10460 OB08G27110 OB03G29580 OB01G29130 OB01G33930 OB05G11940 OB02G18700 OB10G24030 OB11G23890 OB03G26630 OB09G18240 OB06G34850 OB10G20800 OB01G44890 OB02G30150 OB01G33660 OB12G19970 OB10G10150 OB01G40800 OB05G30740 OB01G13910 OB08G30550 OB01G33410
OB03G11100 OB03G15620 OB09G15450 OB10G12750 OB02G37880 OB03G27380 OB07G17750 OB05G16350 OB01G39370 OB01G14670 OB01G34150 OB02G17600 EPlOBRG00000001314 OB02G27590 OB07G29460 OB09G23190 OB03G14910 OB01G16090 OB07G29500 OB05G27000 OB02G40330 OB03G39470 OB09G10040 OB10G19750 OB04G12530
OB05G31310 OB03G30330 OB02G38570 OB06G18360 OB03G17210 OB09G26850 OB11G12630 OB02G29490 OB03G26500 OB01G37400 OB06G17600 OB01G17620 OB10G10270 OB08G25540 OB03G47040 OB03G23690 OB06G34830 OB04G22430 OB12G23410 OB11G20900 OB08G29650 OB04G37120 OB05G11270 OB07G31100 OB02G30380
OB11G26180 OB01G18320 OB05G32880 OB08G22420 OB04G25460 OB03G39980 OB06G21630 OB11G18980 OB08G22780 OB11G22600 OB10G18870 OB08G12910 OB04G31830 OB05G30600 OB01G50400 OB03G12430 OB02G11250 OB12G21320 OB08G28410 OB08G19350 OB01G14900 OB07G16220 OB11G18150 OB08G16240 OB05G11760
OB01G18840 OB03G21160 OB05G32300 OB06G34470 OB04G17740 OB01G36580 OB04G13840 OB04G14550 OB08G13180 OB09G15760 OB08G30760 OB03G16780 OB03G22330 OB04G15830 OB07G20880 OB06G15420 OB09G19600 OB02G13190 OB11G28060 OB01G28440 OB03G19210 OB06G34780 OB02G44190 OB04G34720 OB04G22230
OB05G13980 OB04G21060 OB08G25610 OB08G19500 OB02G29040 OB09G25220 OB03G14960 OB07G24370 OB03G11010 OB10G18450 OB01G16740 OB08G21150 OB01G44560 OB07G28010 OB02G24720 OB06G18270 OB07G21880 OB02G22670 OB05G24780 OB05G24170 OB01G54690 OB01G49570 PSD2 OB03G16460 OB08G24520
OB01G51820 OB09G24880 OB08G11340 OB12G20730 OB04G27960 OB03G38960 OB04G12630 OB08G11150 OB12G21910 OB04G19790 OB05G16630 OB01G15610 OB04G28260 OB07G32830 OB09G26050 OB06G17520 OB03G26710 OB08G26410 OB01G21150 OB02G31530 OB07G25600 OB09G19980 OB03G10760 OB11G24910 OB01G20470
OB02G18930 OB06G28410 EPlOBRG00000000109 OB04G31580 OB02G12670 OB05G28650 OB02G38420 OB01G45100 OB01G31900 OB11G10860 OB10G12370 OB05G21010 OB04G29600 OB10G25980 OB04G32020 OB0077G10050 OB05G21540 OB08G28390 OB06G15870 OB07G16700 OB08G25840 OB02G36720 OB02G24610 OB03G44770 OB03G16000
OB10G19680 OB04G33890 OB07G15650 OB01G40070 OB03G23720 OB09G24600 OB01G41000 OB02G43780 OB07G30520 OB07G30410 OB05G28680 OB02G39210 OB06G13640 OB02G15260 OB02G17100 OB09G14680 OB06G12950 OB12G15000 OB06G33760 OB03G41770 OB01G18110 OB03G19300 OB02G14100 OB07G30670 OB09G11290
OB10G25790 OB07G31770 OB04G32430 OB12G26220 OB02G44630 OB10G21770 OB11G24500 OB06G34030 OB12G14290 OB06G27960 OB01G38350 OB06G17400 OB01G32260 OB01G15800 OB02G39530 OB06G24690 OB01G39290 OB10G26110 OB05G31870 OB01G44360 OB01G41930 OB02G10830 OB08G25670 OB02G26170 OB0055G10040
OB01G11200 OB08G23630 OB04G28510 OB07G24780 OB07G12410 OB02G17040 OB07G28500 OB08G27300 OB04G28090 OB01G42310 OB05G26150 OB05G14940 OB05G34500 OB03G37140 OB07G10230 OB03G20840 OB06G11900 OB07G21010 OB06G15540 OB04G17100 OB09G11030 OB03G44640 OB01G43870 OB05G29610 OB03G48390
OB04G35120 OB02G15690 OB04G13830 OB03G42140 OB0040G10010 OB04G31680 OB04G29120 OB01G12060 OB02G24020 OB08G21760 OB10G17880 OB10G22750 OB05G28740 OB03G47650 OB01G21250 OB02G38490 OB06G26280 OB03G13400 OB03G19610 OB04G35590 OB04G19320 OB01G14950 OB11G12990 OB06G14570 OB05G17360
OB04G32800 OB06G20570 OB05G31430 OB04G28970 OB06G13450 OB08G13640 OB01G44140 OB03G47170 OB03G20600 OB02G35960 OB03G41630 OB01G16380 OB10G17580 OB01G53630 OB02G15060 OB05G14080 OB05G32890 OB04G11220 OB01G47620 OB04G24680 OB03G22950 OB01G46950 OB04G17450 OB01G39410 OB08G23080
OB05G23110 OB06G20930 OB03G42020 OB03G14070 OB02G39900 OB04G37110 OB01G22130 OB06G30690 OB07G10320 OB12G26230 OB01G11680 OB06G25990 OB06G33400 OB03G30300 OB02G26490 OB06G13730 OB04G24830 OB03G22240 OB03G16720 OB09G23340 OB03G15580 OB07G13940 OB01G29100 OB03G11830 OB02G35750
OB01G20140 OB04G25270 OB12G13840 EPlOBRG00000001678 OB06G25420 OB02G27010 OB03G41600 OB02G14200 OB05G30200 OB10G10670 OB08G11930 OB03G42860 OB01G16550 OB09G18610 OB04G23880 OB12G16610 OB06G32950 OB04G25170 OB06G34480 OB09G18740 OB08G14950 OB06G31510

Regulon: OB01G44400 targets
